Organism: Candidatus Fokinia solitaria, genome GCF_003072485.1 (Alphaproteobacteria); 6 of 18 orthologous groups of one pathway present.

- FbaB, Fructose bisphosphate aldolase, class IA (COG1830; EC 4.1.2.13): Fsol_RS01450 (WP_108673129.1, 399 aa)
  beta-D-fructose 1,6-bisphosphate = D-glyceraldehyde 3-phosphate + dihydroxyacetone phosphate
- TpiA, Triosephosphate isomerase (COG0149; EC 5.3.1.1): Fsol_RS03245 (WP_108673452.1, 231 aa)
  D-glyceraldehyde 3-phosphate = dihydroxyacetone phosphate
- GapA, Glyceraldehyde-3-phosphate dehydrogenase (COG0057; EC 1.2.1.12): Fsol_RS03285 (WP_108673460.1, 345 aa)
  D-glyceraldehyde 3-phosphate + phosphate + NAD(+) = (2R)-3-phospho-glyceroyl phosphate + NADH + H(+)
- Pgk, 3-phosphoglycerate kinase (COG0126; EC 2.7.2.3): Fsol_RS02445 (WP_108673310.1, 436 aa)
  (2R)-3-phosphoglycerate + ATP = (2R)-3-phospho-glyceroyl phosphate + ADP
- GpmI, Phosphoglycerate mutase, BPG-independent (COG0696; EC 5.4.2.12): Fsol_RS03615 (WP_108673519.1, 515 aa)
  (2R)-2-phosphoglycerate = (2R)-3-phosphoglycerate
- Eno, Enolase (COG0148; EC 4.2.1.11): Fsol_RS00670 (WP_158521590.1, 425 aa)
  (2R)-2-phosphoglycerate = phosphoenolpyruvate + H2O
Not found in this genome: Glk (COG0837), Hxk (COG5026), Pgi (COG0166), OxdD (COG2140), PfkA (COG0205), RbsK (COG0524), Pfk2 (COG4809), Fba (COG0191), Fba1 (COG3588), GpmA (COG0588), ApgM (COG3635), PykF (COG0469)

Pathway or system: Glycolysis.
